# Nitrogen metabolism - Fermentimonas caenicola
KEGG pathway pbt00910
Organism: Fermentimonas caenicola (Prokaryotes > Bacteria > Bacteroidota > Fermentimonas)
The steps and any description are KEGG's general ones. This genome's genes are matched to them by orthology.
Only part of this genome's gene assignments is listed here.
Class: Metabolism > Energy metabolism

The biological process of the nitrogen cycle is a complex interplay among different microorganisms catalyzing different reactions, where nitrogen is found in various oxidation states ranging from +5 in nitrate to -3 in ammonia. The core nitrogen cycle involves four reduction pathways and two oxidation pathways. Nitrogen fixation is the process of reducing atmospheric molecular nitrogen to ammonia, a biologically useful reduced form incorporated into amino acids and other vital compounds. The ability of fixing atmospheric nitrogen by the nitrogenase enzyme complex is present in restricted prokaryotes (diazotrophs). The other reduction pathways are assimilatory nitrate reduction and dissimilatory nitrate reduction both for conversion to ammonia, and denitrification. Denitrification is a respiration in which nitrate or nitrite is reduced as a terminal electron acceptor under low oxygen or anoxic conditions, producing gaseous nitrogen compounds (N2, NO and N2O) to the atmosphere. The two oxidation pathways are nitrification and anaerobic ammonium oxidation (anammox). Nitrification is the oxidation of ammonia (NH3) with oxygen into nitrite followed by the oxidation of nitrite into nitrate. The first step is performed by ammonia-oxidizing microorganisms (e.g., Nitrosomonas and Nitrosococcus) and the second step by nitrite-oxidizing microorganisms (e.g., Nitrobacter). Anammox is a biochemical process of oxidizing ammonium (NH4+) into dinitrogen gas (N2) using nitrite as an electron acceptor. It occurs in the anammoxosome, a membrane bound compartment inside the cytoplasm, of anammox bacteria (e.g., Planctomycetes).

## Reactions
Nitrite => Ammonia. Ammonia + 2 H2O + 6 Ferricytochrome c <=> Nitrite + 6 Ferrocytochrome c + 6 H+ (R05712, EC 1.7.2.2). Catalysed by nitrite reductase (cytochrome c-552): nrfA (ING2E5B_1873).
Ammonia => L-Glutamine. ATP + L-Glutamate + Ammonia <=> ADP + Orthophosphate + L-Glutamine (R00253, EC 6.3.1.2). Catalysed by glutamine synthetase: glnA1 (ING2E5B_1876), glnA3 (ING2E5B_1880).
L-Glutamate <=> Ammonia. L-Glutamate + NADP+ + H2O <=> 2-Oxoglutarate + Ammonia + NADPH + H+ (R00248, EC 1.4.1.13, 1.4.1.4). Catalysed by glutamate dehydrogenase (NADP+): gdh (ING2E5B_0326), gdhA (ING2E5B_2262); glutamate synthase (NADPH) large chain: gltB (ING2E5B_1877); glutamate synthase (NADPH) small chain: sudA (ING2E5B_1083), gltD (ING2E5B_1878).
L-Glutamine => L-Glutamate. 2 L-Glutamate + NADP+ <=> L-Glutamine + 2-Oxoglutarate + NADPH + H+ (R00114, EC 1.4.1.13). Catalysed by glutamate synthase (NADPH) large chain: gltB; glutamate synthase (NADPH) small chain: sudA, gltD.
Hydroxylamine => Ammonia. Ammonia + NAD+ + H2O <=> Hydroxylamine + NADH + H+ (R00143, EC 1.7.99.1). Catalysed by hydroxylamine reductase: hcp (ING2E5B_1763).
